Terpenoid backbone biosynthesis - Pseudomonas marginalis
KEGG pathway pmab00900
Organism: Pseudomonas marginalis (Prokaryotes > Bacteria > other Gammaproteobacteria > Pseudomonas)
Derived from the reference map by orthology, which does not show that the pathway is active here.
Only part of this genome's gene assignments is listed here.
Class: Metabolism > Metabolism of terpenoids and polyketides

C5 isoprenoid biosynthesis, non-mevalonate pathway (module M00096, partly present):
1. D-Glyceraldehyde 3-phosphate + Pyruvate <=> 1-Deoxy-D-xylulose 5-phosphate. Pyruvate + D-Glyceraldehyde 3-phosphate <=> 1-Deoxy-D-xylulose 5-phosphate + CO2 (R05636, EC 2.2.1.7). Catalysed by 1-deoxy-D-xylulose-5-phosphate synthase: dxs (U0037_27410).
2. 1-Deoxy-D-xylulose 5-phosphate => 2-C-Methyl-D-erythritol 4-phosphate. 2-C-Methyl-D-erythritol 4-phosphate + NADP+ <=> 1-Deoxy-D-xylulose 5-phosphate + NADPH + H+ (R05688, EC 1.1.1.267). Catalysed by 1-deoxy-D-xylulose-5-phosphate reductoisomerase: ispC (U0037_06375).
3. 2-C-Methyl-D-erythritol 4-phosphate => 4-(Cytidine 5'-diphospho)-2-C-methyl-D-erythritol. 2-C-Methyl-D-erythritol 4-phosphate + CTP <=> 4-(Cytidine 5'-diphospho)-2-C-methyl-D-erythritol + Diphosphate (R05633, EC 2.7.7.60). Catalysed by 2-C-methyl-D-erythritol 4-phosphate cytidylyltransferase: ispD (U0037_06455).
4. 4-(Cytidine 5'-diphospho)-2-C-methyl-D-erythritol => 2-Phospho-4-(cytidine 5'-diphospho)-2-C-methyl-D-erythritol. 4-(Cytidine 5'-diphospho)-2-C-methyl-D-erythritol + ATP <=> 2-Phospho-4-(cytidine 5'-diphospho)-2-C-methyl-D-erythritol + ADP (R05634, EC 2.7.1.148). Catalysed by 4-diphosphocytidyl-2-C-methyl-D-erythritol kinase: ispE (U0037_03690).
5. 2-Phospho-4-(cytidine 5'-diphospho)-2-C-methyl-D-erythritol => 2-C-Methyl-D-erythritol 2,4-cyclodiphosphate. 2-Phospho-4-(cytidine 5'-diphospho)-2-C-methyl-D-erythritol <=> 2-C-Methyl-D-erythritol 2,4-cyclodiphosphate + CMP (R05637, EC 4.6.1.12). Catalysed by 2-C-methyl-D-erythritol 2,4-cyclodiphosphate synthase: ispF (U0037_06475).
6. 2-C-Methyl-D-erythritol 2,4-cyclodiphosphate => 1-Hydroxy-2-methyl-2-butenyl 4-diphosphate. 2-C-Methyl-D-erythritol 2,4-cyclodiphosphate + 2 Reduced ferredoxin <=> 1-Hydroxy-2-methyl-2-butenyl 4-diphosphate + H2O + 2 Oxidized ferredoxin (R08689, EC 1.17.7.1). Catalysed by (E)-4-hydroxy-3-methylbut-2-enyl-diphosphate synthase: ispG (U0037_25315). Alternatively: 1-Hydroxy-2-methyl-2-butenyl 4-diphosphate + H2O + Oxidized flavodoxin <=> 2-C-Methyl-D-erythritol 2,4-cyclodiphosphate + Reduced flavodoxin (R10859, EC 1.17.7.3). Catalysed by (E)-4-hydroxy-3-methylbut-2-enyl-diphosphate synthase: ispG.
7. 1-Hydroxy-2-methyl-2-butenyl 4-diphosphate => Isopentenyl diphosphate. 1-Hydroxy-2-methyl-2-butenyl 4-diphosphate + 2 Reduced ferredoxin + 2 H+ <=> Isopentenyl diphosphate + 2 Oxidized ferredoxin + H2O (R05884, EC 1.17.7.4). Catalysed by 4-hydroxy-3-methylbut-2-en-1-yl diphosphate reductase: ispH (U0037_03880).
8. Isopentenyl diphosphate <=> Dimethylallyl diphosphate. Reaction R01123.

Further reactions:
- Acetyl-CoA <=> Acetoacetyl-CoA. 2 Acetyl-CoA <=> CoA + Acetoacetyl-CoA (R00238, EC 2.3.1.9). Catalysed by acetyl-CoA C-acetyltransferase: U0037_15155, U0037_16480.
- trans-Anhydromevalonate 5-phosphate => Isopentenyl phosphate. trans-Anhydromevalonate 5-phosphate <=> Isopentenyl phosphate + CO2 (R12895, EC 4.1.1.126). Catalysed by flavin prenyltransferase: ubiX (U0037_27300).
- 1-Hydroxy-2-methyl-2-butenyl 4-diphosphate => Dimethylallyl diphosphate. Dimethylallyl diphosphate + 2 Oxidized ferredoxin + H2O <=> 1-Hydroxy-2-methyl-2-butenyl 4-diphosphate + 2 Reduced ferredoxin + 2 H+ (R08210, EC 1.17.7.4). Catalysed by 4-hydroxy-3-methylbut-2-en-1-yl diphosphate reductase: ispH.
- trans,trans-Farnesyl diphosphate => di-trans,poly-cis-Undecaprenyl diphosphate. trans,trans-Farnesyl diphosphate + 8 Isopentenyl diphosphate <=> di-trans,poly-cis-Undecaprenyl diphosphate + 8 Diphosphate (R06447, EC 2.5.1.31). Catalysed by undecaprenyl diphosphate synthase: uppS (U0037_06365).
